Ligand: COL2A1
Organism: Canis lupus familiaris

Receptors in cell-cell communication lists:
- DDR1: listed by ConnectomeDB2025; inferred from the human pair; PMID 9659900
- DDR2: listed by ConnectomeDB2025; inferred from the human pair; PMID 15544808, 17703188, 9659900
- ITGA1: listed by ConnectomeDB2025; inferred from the human pair; PMID 16043429
- ITGA10: listed by ConnectomeDB2025; inferred from the human pair; PMID 9685391
- ITGA2: listed by ConnectomeDB2025; inferred from the human pair; PMID 10713152, 16043429, 7520045, 7688313
- ITGB1: listed by ConnectomeDB2025; inferred from the human pair; PMID 30854241, 7520045, 9685391
- OSCAR: listed by ConnectomeDB2025; inferred from the human pair; PMID 21841309